A KEGG organism pathway
Organism: Acinetobacter johnsonii (Prokaryotes > Bacteria > other Gammaproteobacteria > Acinetobacter)
The steps and any description are KEGG's general ones. This genome's genes are matched to them by orthology.

Reaction sequence 1 (genes listed for only part of it):
1. Pyruvate => (R)-2-Methylmalate. Reaction R07399. No gene is listed for this step.
2. (R)-2-Methylmalate <=> 2-Methylmaleate. (R)-2-Methylmalate <=> 2-Methylmaleate + H2O (R03896, EC 4.2.1.35). Catalysed by 3-isopropylmalate/(R)-2-methylmalate dehydratase large subunit: RZ95_14810; 3-isopropylmalate/(R)-2-methylmalate dehydratase small subunit: RZ95_14805.
3. 2-Methylmaleate <=> D-erythro-3-Methylmalate. 2-Methylmaleate + H2O <=> D-erythro-3-Methylmalate (R03898, EC 4.2.1.35). Catalysed by 3-isopropylmalate/(R)-2-methylmalate dehydratase large subunit: RZ95_14810; 3-isopropylmalate/(R)-2-methylmalate dehydratase small subunit: RZ95_14805.
4. D-erythro-3-Methylmalate <=> 2-Oxobutanoate. 2-Oxobutanoate + CO2 + NADH + H+ <=> D-erythro-3-Methylmalate + NAD+ (R00994, EC 1.1.1.85). Catalysed by 3-isopropylmalate dehydrogenase: RZ95_14795.

Further reactions:
* Pyruvate => (S)-2-Acetolactate. (S)-2-Acetolactate + CO2 <=> 2 Pyruvate (R00226, EC 2.2.1.6). Catalysed by acetolactate synthase I/II/III large subunit: RZ95_02550; acetolactate synthase I/III small subunit: RZ95_02555.
* Itaconate <=> Itaconyl-CoA. ATP + Itaconate + CoA <=> ADP + Orthophosphate + Itaconyl-CoA (R02404, EC 6.2.1.5). Catalysed by succinyl-CoA synthetase alpha subunit: RZ95_04310; succinyl-CoA synthetase beta subunit: sucC (RZ95_04305).

Compounds on the reference map, across all species:
Pyruvate; Acetyl-CoA; L-Glutamate; 2-Oxoglutarate; Acetate; Glyoxylate; Propanoyl-CoA; 2-Oxobutanoate; cis-Aconitate; Itaconate; Itaconyl-CoA; 4-Methylene-L-glutamate; (R)-Acetoin; (3S)-Citramalyl-CoA; 4-Methylene-L-glutamine; Mesaconate; 2-Methylmaleate; trans-Aconitate; (R)-2-Methylmalate; (S)-2-Methylmalate; 2-Hydroxyglutarate; Propanoyl phosphate; L-threo-3-Methylaspartate; (S)-2-Acetolactate; L-erythro-3-Methylmalyl-CoA; 2-Methylfumaryl-CoA; L-threo-3-Methylmalate; Methyloxaloacetate; D-threo-3-Methylmalate; D-erythro-3-Methylmalate; Parapyruvate; 4-Hydroxy-4-methylglutamate; 4-Methylene-2-oxoglutarate; 4-Methyl-L-glutamate; 2-Hydroxyparaconate

The pathway described above: C5-Branched dibasic acid metabolism - Acinetobacter johnsonii
KEGG pathway ajo00660
Class: Metabolism > Carbohydrate metabolism

Related pathways:
* Glycolysis / Gluconeogenesis; Citrate cycle (TCA cycle); Alanine, aspartate and glutamate metabolism; Valine, leucine and isoleucine biosynthesis; Pyruvate metabolism; Propanoate metabolism; Nicotinate and nicotinamide metabolism
